One subsystem of EMBL GEMs Nitratireductor basaltis RR3 28, a genome-scale metabolic model of Nitratireductor basaltis RR3 28: 4 reactions and 6 genes.
The model file names no subsystems; reactions are grouped by the subsystem or pathway that their identifiers have in BiGG, VMH, KEGG or MetaCyc, so a group may be only a fragment of its pathway.

1. Allantoinase, EC 3.5.2.5
   Allantoin + H2O => Allantoate + H+  (cytosol)
   Genes: WP_075996875.1

2. GLYCL 2, EC 2.1.2.10
   CO2 + 5,10-Methylenetetrahydrofolate + Nicotinamide adenine dinucleotide - reduced + Ammonium => Glycine + Nicotinamide adenine dinucleotide + 5,6,7,8-Tetrahydrofolate  (cytosol)
   Genes: WP_075996737.1 or WP_075997867.1 or WP_075998088.1

3. Carboxylic acid dissociation
   CO2 + H2O <=> Carbonic acid  (cytosol)
   Genes: WP_075997584.1

4. Ureidoglycolate hydrolase, EC 3.5.3.19
   2 H+ + H2O + (-)-Ureidoglycolate => CO2 + Glyoxylate + 2 Ammonium  (cytosol)
   Genes: WP_075996872.1

Genes: WP_075996875.1, WP_075996737.1, WP_075997867.1, WP_075998088.1, WP_075997584.1, WP_075996872.1

Subsystem: Nitrogen metabolism